D-glucarate degradation in Stutzerimonas zhaodongensis

Class: Carbohydrate acid metabolism. Proteins placed by automatic annotation (unreviewed entries).

Sub-pathway: 2,5-dioxopentanoate from D-glucarate
Step 1 of 2: glucarate dehydratase (EC 4.2.1.40). Genes: gudD (EA797_14710, A0A3M2HQI7)
  D-glucarate = 5-dehydro-4-deoxy-D-glucarate + H2O [RHEA:14573]
Step 2 of 2: 5-dehydro-4-deoxyglucarate dehydratase (EC 4.2.1.41). Genes: kdgD (EA797_14720, A0A3M2HTS4)
  5-dehydro-4-deoxy-D-glucarate + H(+) = 2,5-dioxopentanoate + CO2 + H2O [RHEA:24608]
